A KEGG organism pathway
Organism: Carlito syrichta (Philippine tarsier) (Eukaryotes > Animals > Mammals > Primates)
Projected from a reference pathway through KEGG orthologs, so not all of it need apply to this organism.

Interactions and regulation (reference wiring, genes placed by orthology)
Key: -> activation, -| inhibition, => induced expression, =| repressed expression, --- binding, -+- dissociation, ..> indirect effect, -/- lost interaction, ... state change.
HTT -/- REST
the complex of REST + RCOR1 + SIN3A + HDAC2/HDAC1/103275368 [HDAC1_2] =| BDNF
HTT -/- the complex of CLTA group (CLTA, CLTB, CLTCL1, CLTC) + AP2A1 group (AP2A1, AP2A2, AP2B1, AP2M1, AP2S1) + HIP1
HTT -> MAPK9/MAPK8/MAPK10
MAPK9/MAPK8/MAPK10 -| KIF5A group (KIF5A, KIF5C, KIF5B, KLC3, KLC2, KLC4) (phosphorylation)
HTT -/- HIP1
the complex of HIP1 + IFT57 + CASP8 -> 103257846 [CASP3]
the complex of CREB1 group (CREB1, CREB3L3, CREB3L4, CREB3L1, CREB3, CREB3L2, CREB5) + HTT + TAF4/TAF4B -/- PPARGC1A
PPARGC1A -/- TFAM/103259542 [TFAM]; NRF1; SOD1; SOD2; GPX7 group (GPX7, GPX3, GPX1, GPX6, GPX5, RAB15, GPX8, 103258981 [gpx])
HTT -| STX1A
the complex of HTT + TP53 => BAX
L-Glutamate -> GRM5; GRIN2B; GRIA2 group (GRIA2, GRIA3, GRIA4, 103253254 [GRIA1])
GRM5 -> 103258399 [GNAQ]
103258399 [GNAQ] -> PLCB4 group (PLCB4, PLCB1, PLCB2, PLCB3)
PLCB4 group -> D-myo-Inositol 1,4,5-trisphosphate
D-myo-Inositol 1,4,5-trisphosphate -> 103256992 [ITPR1]
DLG4 -> GRIN2B
Calcium cation -> TGM2
HTT -> 103256992 [ITPR1]
HTT -| SDHA group (SDHA, SDHB, SDHC, SDHD, 103251186 [SDHC]); CYTB group (CYTB, 103254098 [UQCRFS1], 103265462 [UQCRFS1], 103272505 [CYC1], 103270632 [QCR1], 103260331 [QCR2], 103249224 [QCR6], 103258555 [QCR7], 103267371 [QCR7], 103259262 [QCR8], 103271686 [QCR9], 103251009 [QCR10])
HTT -| KCNJ10 (indirect effect)
the complex of ERN1 + TRAF2 -> MAP3K5
MAP3K5 -> MAP2K7
MAP2K7 -> MAPK9/MAPK8/MAPK10 (phosphorylation)
HTT -> MAP3K10
HTT -| the complex of PSMA6 group (PSMA6, PSMA2, PSMA4, PSMA7, PSMA8, PSMA5, PSMA1, PSMA3, PSMB6, PSMB7, PSMB3, PSMB2, PSMB5, PSMB1, PSMB4, 103262238 [PSMA4], 103263777 [PSMA5]) + PSMC1 group (PSMC1, PSMC4, PSMC6, PSMC3, PSMC5, PSMD2, PSMD3, PSMD9, PSMD12, PSMD11, PSMD6, PSMD13, PSMD4, PSMD14, PSMD8, ADRM1, SEM1, 103250392 [PSMC2], 103265114 [PSMC2], 103257341 [PSMD1], 103272535 [PSMD7])
MAP3K10 -> MAP2K7 (phosphorylation)
103255326 [CYC]/110596190 [CYC]/103274909 [CYC] -> CASP9
CASP9 -> 103257846 [CASP3]
APAF1 -> CASP9
MTOR -| the complex of ULK1/ULK2 + ATG13 + RB1CC1 + ATG101 (phosphorylation)
AMBRA1 -> BECN1 (phosphorylation)
HTT -| BECN1
ATG2B/ATG2A --- WIPI1/WIPI2
RB1CC1 -> the complex of BECN1 + PIK3R4 + NRBF2 + PIK3C3 + ATG14 (phosphorylation)
the complex of BECN1 + PIK3R4 + NRBF2 + PIK3C3 + ATG14 -> 1-Phosphatidyl-1D-myo-inositol 3-phosphate
1-Phosphatidyl-1D-myo-inositol 3-phosphate -> WIPI1/WIPI2

Genes
CLTA (103265266): clathrin light chain A isoform X1 [K04644]
CLTB (103275988): clathrin light chain B [K04645]
CLTCL1 (103269435): clathrin heavy chain 2 isoform X2 [K04646]
CLTC (103273412): clathrin heavy chain 1 isoform X1 [K04646]
HIP1 (103249851): huntingtin-interacting protein 1 [K04559]
AP2A1 (103258089): AP-2 complex subunit alpha-1 [K11824]
AP2A2 (103266304): AP-2 complex subunit alpha-2 isoform X2 [K11824]
AP2B1 (103276834): AP-2 complex subunit beta [K11825]
AP2M1 (103273270): AP-2 complex subunit mu isoform X2 [K11826]
AP2S1 (103266428): AP-2 complex subunit sigma [K11827]
HTT (103258066): huntingtin [K04533]
DCTN1 (103266735): dynactin subunit 1 isoform X2 [K04648]
DCTN2 (103263162): dynactin subunit 2 isoform X1 [K10424]
DCTN3 (103273388): dynactin subunit 3 isoform X1 [K10425]
DCTN4 (103266105): dynactin subunit 4 isoform X1 [K10426]
DCTN5 (103257864): dynactin subunit 5 isoform X1 [K10427]
DCTN6 (103259145): dynactin subunit 6 [K10428]
ACTR1B (103251689): beta-centractin [K16575]
ACTR1A (103252560): alpha-centractin isoform X1 [K16575]
ACTR10 (103259026): actin-related protein 10 isoform X1 [K16576]
HAP1 (103274512): LOW QUALITY PROTEIN: huntingtin-associated protein 1 [K04647]
DNAH5 (103261454): dynein heavy chain 5, axonemal [K10408]
DNAH10 (103259689): dynein heavy chain 10, axonemal [K10408]
DNAH3 (110595630): dynein heavy chain 3, axonemal [K10408]
DNAH17 (103272927): dynein heavy chain 17, axonemal [K10408]
DNAH2 (103264641): dynein heavy chain 2, axonemal [K10408]
103268211: LOW QUALITY PROTEIN: dynein heavy chain 11, axonemal-like [K10408]
DNAH12 (103274289): dynein heavy chain 12, axonemal [K10408]
DNAH6 (103265790): dynein heavy chain 6, axonemal [K10408]
DNAH7 (103265883): dynein heavy chain 7, axonemal [K10408]
DNAH1 (103257252): dynein heavy chain 1, axonemal [K10408]
DNALI1 (103263993): LOW QUALITY PROTEIN: axonemal dynein light intermediate polypeptide 1 [K10410]
DNAI1 (103273431): dynein intermediate chain 1, axonemal [K10409]
DNAI2 (103255303): dynein intermediate chain 2, axonemal [K11143]
DNAL1 (103262619): dynein light chain 1, axonemal isoform X2 [K10411]
DNAL4 (103271264): dynein light chain 4, axonemal isoform X1 [K10412]
TUBA4A (103261248): tubulin alpha-4A chain isoform X1 [K07374]
103261588: tubulin alpha-1 chain-like [K07374]
TUBA8 (103262680): tubulin alpha-8 chain [K07374]
103271714: tubulin alpha-3 chain [K07374]
103253635: tubulin alpha-1 chain-like [K07374]
TUBAL3 (103261884): tubulin alpha chain-like 3 [K07374]
TUBA1B (103273447): tubulin alpha-1B chain isoform X1 [K07374]
103271353: tubulin alpha-3 chain [K07374]
103269656: tubulin beta-4A chain isoform X1 [K07375]
TUBB1 (103270010): tubulin beta-1 chain isoform X2 [K07375]
103250978: tubulin beta-4B chain-like isoform X1 [K07375]
TUBB (103261319): tubulin beta chain isoform X1 [K07375]
103253258: tubulin beta-6 chain [K07375]
103253520: tubulin beta chain-like isoform X1 [K07375]
103272009: tubulin beta-2A chain isoform X3 [K07375]
103272010: tubulin beta-2B chain isoform X2 [K07375]
MAPK9 (103252280): mitogen-activated protein kinase 9 isoform X1 [K04440; EC 2.7.11.24]
MAPK8 (103272968): mitogen-activated protein kinase 8 isoform X5 [K04440; EC 2.7.11.24]
MAPK10 (103255312): mitogen-activated protein kinase 10 isoform X1 [K04440; EC 2.7.11.24]
KIF5A (103263163): kinesin heavy chain isoform X1 [K10396; EC 5.6.1.3]
KIF5C (103256923): kinesin heavy chain isoform X1 [K10396; EC 5.6.1.3]
KIF5B (103266619): kinesin-1 heavy chain [K10396; EC 5.6.1.3]
KLC3 (103249209): kinesin light chain 3 [K10407]
KLC2 (103249378): kinesin light chain 2 isoform X1 [K10407]
KLC4 (103268540): kinesin light chain 4 isoform X1 [K10407]
IFT57 (103256501): intraflagellar transport protein 57 homolog isoform X1 [K04638]
CASP8 (103273365): caspase-8 [K04398; EC 3.4.22.61]
103257846: caspase-3 [K02187; EC 3.4.22.56]
GRM5 (103268803): metabotropic glutamate receptor 5 [K04604]
103258399: guanine nucleotide-binding protein G(q) subunit alpha [K04634]
PLCB4 (103261218): 1-phosphatidylinositol 4,5-bisphosphate phosphodiesterase beta-4 isoform X1 [K05858; EC 3.1.4.11]
PLCB1 (103257479): 1-phosphatidylinositol 4,5-bisphosphate phosphodiesterase beta-1 isoform X1 [K05858; EC 3.1.4.11]
PLCB2 (103272341): 1-phosphatidylinositol 4,5-bisphosphate phosphodiesterase beta-2 [K05858; EC 3.1.4.11]
PLCB3 (103275147): 1-phosphatidylinositol 4,5-bisphosphate phosphodiesterase beta-3 [K05858; EC 3.1.4.11]
STX1A (103252226): syntaxin-1A [K04560]
GRIN2B (103261079): glutamate receptor ionotropic, NMDA 2B [K05210]
103256992: inositol 1,4,5-triphosphate receptor type 1 [K04958]
DLG4 (103263237): disks large homolog 4 isoform X3 [K11828]
103253254: glutamate receptor 1 [K05197]
GRIA2 (103274889): glutamate receptor 2 isoform X3 [K05198]
GRIA3 (103258957): glutamate receptor 3 [K05199]
GRIA4 (103267232): glutamate receptor 4 isoform X2 [K05200]
TGM2 (103258841): protein-glutamine gamma-glutamyltransferase 2 isoform X1 [K05625; EC 2.3.2.13]
SLC1A3 (103258142): excitatory amino acid transporter 1 isoform X1 [K05614]
SLC1A2 (103272099): excitatory amino acid transporter 2 [K05613]
KCNJ10 (103261103): ATP-sensitive inward rectifier potassium channel 10 [K05003]
REST (103265209): RE1-silencing transcription factor [K09222]
SIN3A (103266070): paired amphipathic helix protein Sin3a [K11644]
RCOR1 (103250763): REST corepressor 1 [K11829]
HDAC2 (103269606): histone deacetylase 2 [K06067; EC 3.5.1.98]
HDAC1 (103269170): histone deacetylase 1 isoform X1 [K06067; EC 3.5.1.98]
103275368: histone deacetylase 1 [K06067; EC 3.5.1.98]
POLR2A (103264624): DNA-directed RNA polymerase II subunit RPB1 [K03006; EC 2.7.7.6]
POLR2B (103276220): DNA-directed RNA polymerase II subunit RPB2 isoform X1 [K03010; EC 2.7.7.6]
POLR2C (103270504): DNA-directed RNA polymerase II subunit RPB3 isoform X1 [K03011]
POLR2D (103251968): DNA-directed RNA polymerase II subunit RPB4 [K03012]
POLR2E (103259240): DNA-directed RNA polymerases I, II, and III subunit RPABC1 [K03013]
POLR2F (103250569): DNA-directed RNA polymerases I, II, and III subunit RPABC2 isoform X1 [K03014]
POLR2G (103255632): DNA-directed RNA polymerase II subunit RPB7 [K03015]
POLR2H (103265076): DNA-directed RNA polymerases I, II, and III subunit RPABC3 isoform X1 [K03016]
103258724: DNA-directed RNA polymerases I, II, and III subunit RPABC3-like isoform X1 [K03016]
POLR2I (103276233): DNA-directed RNA polymerase II subunit RPB9 isoform X1 [K03017]
POLR2L (110595306): LOW QUALITY PROTEIN: DNA-directed RNA polymerases I, II, and III subunit RPABC5 [K03007]
POLR2K (103268112): DNA-directed RNA polymerases I, II, and III subunit RPABC4 [K03009]
BDNF (103252117): brain-derived neurotrophic factor [K04355]
EP300 (103271980): histone acetyltransferase p300 [K04498; EC 2.3.1.48]
CREBBP (103273679): CREB-binding protein isoform X1 [K04498; EC 2.3.1.48]
TAF4 (103267352): transcription initiation factor TFIID subunit 4 [K03129]
TAF4B (103268535): transcription initiation factor TFIID subunit 4B [K03129]
TBP (103269933): TATA-box-binding protein [K03120]
103251388: TATA box-binding protein-like protein 2 [K03120]
103251434: TATA box-binding protein-like protein 2 [K03120]
103253471: TATA box-binding protein-like protein 2 [K03120]
103253472: TATA box-binding protein-like protein 2 [K03120]
TBPL1 (103277012): TATA box-binding protein-like protein 1 [K03120]
103260226: transcription factor Sp1 [K04684]
CREB1 (103252293): cyclic AMP-responsive element-binding protein 1 isoform X1 [K05870]
CREB3L3 (103249547): LOW QUALITY PROTEIN: cyclic AMP-responsive element-binding protein 3-like protein 3 [K09048]
CREB3L4 (103252136): cyclic AMP-responsive element-binding protein 3-like protein 4 [K09048]
CREB3L1 (103263755): cyclic AMP-responsive element-binding protein 3-like protein 1 [K09048]
CREB3 (103265465): cyclic AMP-responsive element-binding protein 3 isoform X1 [K09048]
CREB3L2 (103257302): cyclic AMP-responsive element-binding protein 3-like protein 2 [K09048]
CREB5 (103273492): cyclic AMP-responsive element-binding protein 5 isoform X2 [K09047]
PPARGC1A (103256017): peroxisome proliferator-activated receptor gamma coactivator 1-alpha isoform X1 [K07202]
PPARG (103263751): peroxisome proliferator-activated receptor gamma isoform X1 [K08530]
TFAM (103264022): transcription factor A, mitochondrial isoform X1 [K11830]
103259542: transcription factor A, mitochondrial-like isoform X2 [K11830]
NRF1 (103250102): LOW QUALITY PROTEIN: nuclear respiratory factor 1 [K11831]
SOD1 (103250291): superoxide dismutase [Cu-Zn] isoform X2 [K04565; EC 1.15.1.1]
SOD2 (103276928): superoxide dismutase [Mn], mitochondrial isoform X1 [K04564; EC 1.15.1.1]
GPX7 (103270021): glutathione peroxidase 7 [K00432; EC 1.11.1.9]
GPX3 (103250724): glutathione peroxidase 3 [K00432; EC 1.11.1.9]
GPX1 (103250975): glutathione peroxidase 1 isoform X1 [K00432; EC 1.11.1.9]
103258981: glutathione peroxidase 2-like [K00432; EC 1.11.1.9]
GPX6 (103266134): glutathione peroxidase 6 [K00432; EC 1.11.1.9]
GPX5 (103266135): epididymal secretory glutathione peroxidase isoform X1 [K00432; EC 1.11.1.9]
RAB15 (103273003): ras-related protein Rab-15 isoform X1 [K00432; EC 1.11.1.9]
GPX8 (103268230): probable glutathione peroxidase 8 isoform X1 [K00432; EC 1.11.1.9]
UCP1 (103257179): mitochondrial brown fat uncoupling protein 1 [K08769]
TP53 (103264637): cellular tumor antigen p53 [K04451]
BAX (103256231): apoptosis regulator BAX isoform X1 [K02159]
ND1 (7944474): NADH dehydrogenase subunit 1 [K03878; EC 7.1.1.2]
ND2 (7944462): NADH dehydrogenase subunit 2 [K03879; EC 7.1.1.2]
ND3 (7944463): NADH dehydrogenase subunit 3 [K03880; EC 7.1.1.2]
ND4 (7944470): NADH dehydrogenase subunit 4 [K03881; EC 7.1.1.2]
ND4L (7944467): NADH dehydrogenase subunit 4L [K03882; EC 7.1.1.2]
ND5 (7944472): NADH dehydrogenase subunit 5 [K03883; EC 7.1.1.2]
ND6 (7944471): NADH dehydrogenase subunit 6 [K03884; EC 7.1.1.2]
NDUFV1 (103251659): NADH dehydrogenase [ubiquinone] flavoprotein 1, mitochondrial isoform X1 [K03942; EC 7.1.1.2]
NDUFV2 (103258337): NADH dehydrogenase [ubiquinone] flavoprotein 2, mitochondrial isoform X1 [K03943; EC 7.1.1.2]
NDUFV3 (103272691): NADH dehydrogenase [ubiquinone] flavoprotein 3, mitochondrial isoform X1 [K03944]
110596544: NADH dehydrogenase (ubiquinone) 1 alpha subcomplex subunit 1 [K03945]
NDUFA1 (103276211): NADH dehydrogenase [ubiquinone] 1 alpha subcomplex subunit 1 [K03945]
103265401: NADH dehydrogenase (ubiquinone) 1 alpha subcomplex subunit 2 [K03946]
NDUFA2 (103277104): NADH dehydrogenase [ubiquinone] 1 alpha subcomplex subunit 2 isoform X3 [K03946]
NDUFA3 (103276463): NADH dehydrogenase [ubiquinone] 1 alpha subcomplex subunit 3 isoform X1 [K03947]
COXFA4 (103249583): cytochrome c oxidase subunit NDUFA4 isoform X1 [K03948]
COXFA4L2 (103256865): NADH dehydrogenase [ubiquinone] 1 alpha subcomplex subunit 4-like 2 [K03948]
103250410: NADH dehydrogenase (ubiquinone) 1 alpha subcomplex subunit 5 [K03949]
103262643: NADH dehydrogenase (ubiquinone) 1 alpha subcomplex subunit 5 [K03949]
103253105: NADH dehydrogenase (ubiquinone) 1 alpha subcomplex subunit 5 [K03949]
NDUFA5 (103259404): NADH dehydrogenase [ubiquinone] 1 alpha subcomplex subunit 5 isoform X1 [K03949]
103276353: NADH dehydrogenase (ubiquinone) 1 alpha subcomplex subunit 5 [K03949]
NDUFA6 (103264348): NADH dehydrogenase [ubiquinone] 1 alpha subcomplex subunit 6 [K03950]
NDUFA7 (103266338): NADH dehydrogenase [ubiquinone] 1 alpha subcomplex subunit 7 [K03951]
NDUFA8 (103259129): NADH dehydrogenase [ubiquinone] 1 alpha subcomplex subunit 8 isoform X1 [K03952]
103275551: NADH dehydrogenase (ubiquinone) 1 alpha subcomplex subunit 9 [K03953]
NDUFA10 (103271430): NADH dehydrogenase [ubiquinone] 1 alpha subcomplex subunit 10, mitochondrial [K03954]
NDUFAB1 (103257860): acyl carrier protein, mitochondrial [K03955]
NDUFA11 (103266003): NADH dehydrogenase [ubiquinone] 1 alpha subcomplex subunit 11 [K03956]
103256260: NADH dehydrogenase (ubiquinone) 1 alpha subcomplex subunit 12 [K11352]
NDUFA13 (103262897): NADH dehydrogenase [ubiquinone] 1 alpha subcomplex subunit 13 [K11353]
NDUFB1 (110594486): NADH dehydrogenase [ubiquinone] 1 beta subcomplex subunit 1 [K03957]
103271180: NADH dehydrogenase (ubiquinone) 1 beta subcomplex subunit 2 [K03958]
NDUFB3 (103273362): NADH dehydrogenase [ubiquinone] 1 beta subcomplex subunit 3 [K03959]
NDUFB4 (103256427): NADH dehydrogenase [ubiquinone] 1 beta subcomplex subunit 4 [K03960]
NDUFB5 (103262863): NADH dehydrogenase [ubiquinone] 1 beta subcomplex subunit 5, mitochondrial isoform X1 [K03961]
NDUFB6 (103263506): NADH dehydrogenase [ubiquinone] 1 beta subcomplex subunit 6 isoform X1 [K03962]
NDUFB7 (103261895): NADH dehydrogenase [ubiquinone] 1 beta subcomplex subunit 7 [K03963]
NDUFB9 (103261731): NADH dehydrogenase [ubiquinone] 1 beta subcomplex subunit 9 isoform X1 [K03965]
NDUFB10 (103250117): NADH dehydrogenase [ubiquinone] 1 beta subcomplex subunit 10 [K03966]
NDUFB11 (103252786): NADH dehydrogenase [ubiquinone] 1 beta subcomplex subunit 11, mitochondrial [K11351]
NDUFS1 (103262943): NADH-ubiquinone oxidoreductase 75 kDa subunit, mitochondrial isoform X1 [K03934; EC 7.1.1.2]
NDUFS2 (103260252): NADH dehydrogenase [ubiquinone] iron-sulfur protein 2, mitochondrial isoform X1 [K03935; EC 7.1.1.2]
NDUFS3 (103253931): NADH dehydrogenase [ubiquinone] iron-sulfur protein 3, mitochondrial [K03936; EC 7.1.1.2]
NDUFS4 (103258126): NADH dehydrogenase [ubiquinone] iron-sulfur protein 4, mitochondrial isoform X1 [K03937]
NDUFS5 (103266780): NADH dehydrogenase [ubiquinone] iron-sulfur protein 5 [K03938]
103267568: NADH dehydrogenase (ubiquinone) Fe-S protein 5 [K03938]
NDUFS6 (103252583): NADH dehydrogenase [ubiquinone] iron-sulfur protein 6, mitochondrial [K03939]
NDUFS7 (103250207): NADH dehydrogenase [ubiquinone] iron-sulfur protein 7, mitochondrial [K03940; EC 7.1.1.2]
103271841: NADH dehydrogenase [ubiquinone] iron-sulfur protein 8, mitochondrial-like [K03941; EC 7.1.1.2]
NDUFC1 (103252346): NADH dehydrogenase [ubiquinone] 1 subunit C1, mitochondrial [K03967]
NDUFC2 (103271254): NADH dehydrogenase [ubiquinone] 1 subunit C2 isoform X1 [K03968]
SDHA (103275417): succinate dehydrogenase [ubiquinone] flavoprotein subunit, mitochondrial [K00234; EC 1.3.5.1]
SDHB (103257385): succinate dehydrogenase [ubiquinone] iron-sulfur subunit, mitochondrial isoform X1 [K00235; EC 1.3.5.1]
103251186: succinate dehydrogenase (ubiquinone) cytochrome b560 subunit [K00236]
SDHC (103260260): succinate dehydrogenase cytochrome b560 subunit, mitochondrial isoform X1 [K00236]
SDHD (103268018): succinate dehydrogenase [ubiquinone] cytochrome b small subunit, mitochondrial isoform X1 [K00237]
103254098: LOW QUALITY PROTEIN: cytochrome b-c1 complex subunit Rieske, mitochondrial [K00411; EC 7.1.1.8]
103265462: cytochrome b-c1 complex subunit Rieske, mitochondrial isoform X1 [K00411; EC 7.1.1.8]
CYTB (7944473): cytochrome b [K00412]
103272505: ubiquinol-cytochrome c reductase cytochrome c1 subunit [K00413]
103270632: ubiquinol-cytochrome c reductase core subunit 1 [K00414]
103260331: ubiquinol-cytochrome c reductase core subunit 2 [K00415]
103249224: ubiquinol-cytochrome c reductase subunit 6 [K00416]
103258555: ubiquinol-cytochrome c reductase subunit 7 [K00417]
103267371: ubiquinol-cytochrome c reductase subunit 7 [K00417]
103259262: ubiquinol-cytochrome c reductase subunit 8 [K00418]
103271686: ubiquinol-cytochrome c reductase subunit 9 [K00419]
103251009: ubiquinol-cytochrome c reductase subunit 10 [K00420]
COX3 (7944464): cytochrome c oxidase subunit III [K02262]
COX1 (7944468): cytochrome c oxidase subunit I [K02256; EC 7.1.1.9]
COX2 (7944469): cytochrome c oxidase subunit II [K02261]
103252018: cytochrome c oxidase subunit 4 [K02263]
103266174: cytochrome c oxidase subunit 4 [K02263]
103270898: cytochrome c oxidase subunit 5a [K02264]
103266568: cytochrome c oxidase subunit 5a [K02264]
103251688: cytochrome c oxidase subunit 5b [K02265]
103251157: cytochrome c oxidase subunit 6a [K02266]
110595358: cytochrome c oxidase subunit 6b [K02267]
103263084: cytochrome c oxidase subunit 6b [K02267]
COX6B (103273566): cytochrome c oxidase subunit 6B1-like [K02267]
110596473: cytochrome c oxidase subunit 6b [K02267]
110596696: cytochrome c oxidase subunit 6b [K02267]
110594497: cytochrome c oxidase subunit 6b [K02267]
110595091: cytochrome c oxidase subunit 6c [K02268]
110596061: cytochrome c oxidase subunit 6c [K02268]
110596332: cytochrome c oxidase subunit 6c [K02268]
110596375: cytochrome c oxidase subunit 6c [K02268]
110596503: cytochrome c oxidase subunit 6c [K02268]
110596727: cytochrome c oxidase subunit 6c [K02268]
103268110: cytochrome c oxidase subunit 6c [K02268]
COX7A2L (103273442): cytochrome c oxidase subunit 7a [K02270]
COX7AH (103276236): cytochrome c oxidase subunit 7A1, mitochondrial [K02270]
103276500: cytochrome c oxidase subunit 7a [K02270]
103274382: cytochrome c oxidase subunit 7b [K02271]
103267420: cytochrome c oxidase subunit 7b [K02271]
110594887: cytochrome c oxidase subunit 8 [K02273]
ATP5F1A (103267388): ATP synthase subunit alpha, mitochondrial isoform X1 [K02132]
103251114: ATP synthase subunit beta, mitochondrial-like isoform X1 [K02133; EC 7.1.2.2]
ATP5F1B (103275145): ATP synthase subunit beta, mitochondrial [K02133; EC 7.1.2.2]
ATP5F1C (103276345): ATP synthase subunit gamma, mitochondrial isoform X1 [K02136]
ATP5F1E (103270009): ATP synthase subunit epsilon, mitochondrial [K02135]
110594963: F-type H+-transporting ATPase subunit epsilon [K02135]
110596205: F-type H+-transporting ATPase subunit epsilon [K02135]
110596280: F-type H+-transporting ATPase subunit epsilon [K02135]
110594496: F-type H+-transporting ATPase subunit epsilon [K02135]
ATP6 (7944466): ATP synthase F0 subunit 6 [K02126]
ATP5PB (103271456): ATP synthase F(0) complex subunit B1, mitochondrial [K02127]
ATP5MC2 (103251673): ATP synthase F(0) complex subunit C2, mitochondrial [K02128]
ATP5MC3 (103253408): ATP synthase F(0) complex subunit C3, mitochondrial isoform X1 [K02128]
ATP5MC1 (103264736): ATP synthase F(0) complex subunit C1, mitochondrial [K02128]
ATP5PD (103275931): ATP synthase subunit d, mitochondrial isoform X1 [K02138]
ATP5PO (103275990): ATP synthase subunit O, mitochondrial [K02137]
103276196: F-type H+-transporting ATPase subunit O [K02137]
ATP5PF (103267552): ATP synthase-coupling factor 6, mitochondrial isoform X1 [K02131]
ATP8 (7944465): ATP synthase F0 subunit 8 [K02125]
VDAC1 (103268316): voltage-dependent anion-selective channel protein 1 isoform X2 [K05862]
VDAC2 (103263904): voltage-dependent anion-selective channel protein 2 isoform X2 [K15040]
VDAC3 (103257263): voltage-dependent anion-selective channel protein 3 isoform X1 [K15041]
SLC25A4 (103252175): ADP/ATP translocase 1 [K05863]
103268812: solute carrier family 25 (mitochondrial adenine nucleotide translocator), member 4/5/6/31 [K05863]
SLC25A5 (103276203): LOW QUALITY PROTEIN: ADP/ATP translocase 2 [K05863]
103254788: peptidyl-prolyl cis-trans isomerase F, mitochondrial [K09565; EC 5.2.1.8]
103258177: LOW QUALITY PROTEIN: peptidyl-prolyl cis-trans isomerase F, mitochondrial-like [K09565; EC 5.2.1.8]
103255326: cytochrome c [K08738]
110596190: cytochrome c [K08738]
103274909: cytochrome c [K08738]
APAF1 (103251017): apoptotic protease-activating factor 1 isoform X1 [K02084]
CASP9 (103260483): caspase-9 [K04399; EC 3.4.22.62]
PSMA6 (103273995): proteasome subunit alpha type-6 isoform X1 [K02730; EC 3.4.25.1]
PSMA2 (103274973): proteasome subunit alpha type-2 [K02726; EC 3.4.25.1]
103262238: proteasome subunit alpha type-4 isoform X1 [K02728; EC 3.4.25.1]
PSMA4 (103256450): proteasome subunit alpha type-4 isoform X1 [K02728; EC 3.4.25.1]
PSMA7 (103259767): proteasome subunit alpha type-7 [K02731; EC 3.4.25.1]
PSMA8 (103268529): proteasome subunit alpha type-7-like isoform X1 [K02731; EC 3.4.25.1]
PSMA5 (103272280): proteasome subunit alpha type-5 isoform X1 [K02729; EC 3.4.25.1]
103263777: LOW QUALITY PROTEIN: proteasome subunit alpha type-5-like [K02729; EC 3.4.25.1]
PSMA1 (103270408): proteasome subunit alpha type-1 [K02725; EC 3.4.25.1]
PSMA3 (103259028): proteasome subunit alpha type-3 isoform X1 [K02727; EC 3.4.25.1]
PSMB6 (103276553): proteasome subunit beta type-6 isoform X1 [K02738; EC 3.4.25.1]
PSMB7 (103257362): proteasome subunit beta type-7 [K02739; EC 3.4.25.1]
PSMB3 (103268852): proteasome subunit beta type-3 isoform X1 [K02735; EC 3.4.25.1]
PSMB2 (103271700): proteasome subunit beta type-2 isoform X1 [K02734; EC 3.4.25.1]
PSMB5 (103270262): proteasome subunit beta type-5 [K02737; EC 3.4.25.1]
PSMB1 (103269932): proteasome subunit beta type-1 isoform X1 [K02732; EC 3.4.25.1]
PSMB4 (103274341): proteasome subunit beta type-4 isoform X1 [K02736; EC 3.4.25.1]
103250392: 26S proteasome regulatory subunit T1 [K03061]
103265114: 26S proteasome regulatory subunit T1 [K03061]
PSMC1 (103252809): 26S protease regulatory subunit 4 [K03062]
PSMC4 (103257018): 26S protease regulatory subunit 6B isoform X1 [K03063]
PSMC6 (103275752): 26S protease regulatory subunit 10B [K03064]
PSMC3 (103256297): 26S protease regulatory subunit 6A [K03065]
PSMC5 (103252067): 26S protease regulatory subunit 8 isoform X2 [K03066]
PSMD2 (103265072): 26S proteasome non-ATPase regulatory subunit 2 isoform X1 [K03028]
103257341: 26S proteasome regulatory subunit N2 [K03032]
PSMD3 (103267584): 26S proteasome non-ATPase regulatory subunit 3 isoform X1 [K03033]
PSMD9 (103262130): 26S proteasome non-ATPase regulatory subunit 9 isoform X1 [K06693]
PSMD12 (103271133): 26S proteasome non-ATPase regulatory subunit 12 [K03035]
PSMD11 (103251065): 26S proteasome non-ATPase regulatory subunit 11 [K03036]
PSMD6 (103254114): 26S proteasome non-ATPase regulatory subunit 6 isoform X1 [K03037]
103272535: 26S proteasome regulatory subunit N8 [K03038]
PSMD13 (103254938): 26S proteasome non-ATPase regulatory subunit 13 isoform X1 [K03039]
PSMD4 (103274334): 26S proteasome non-ATPase regulatory subunit 4 isoform X2 [K03029]
PSMD14 (103251331): 26S proteasome non-ATPase regulatory subunit 14 [K03030]
PSMD8 (103276877): 26S proteasome non-ATPase regulatory subunit 8 [K03031]
ADRM1 (103259777): proteasomal ubiquitin receptor ADRM1 [K06691]
SEM1 (110595742): 26S proteasome complex subunit SEM1 [K10881]
MAP3K10 (103263969): mitogen-activated protein kinase kinase kinase 10 [K04418; EC 2.7.11.25]
ERN1 (103262804): serine/threonine-protein kinase/endoribonuclease IRE1 [K08852; EC 2.7.11.1, 3.1.26.-]
TRAF2 (103252426): TNF receptor-associated factor 2 [K03173; EC 2.3.2.27]
MAP3K5 (103256327): mitogen-activated protein kinase kinase kinase 5 [K04426; EC 2.7.11.25]
MAP2K7 (103251143): dual specificity mitogen-activated protein kinase kinase 7 [K04431; EC 2.7.12.2]
MTOR (103272291): serine/threonine-protein kinase mTOR [K07203; EC 2.7.11.1]
ULK1 (103265752): serine/threonine-protein kinase ULK1 [K21357; EC 2.7.11.1]
ULK2 (103264896): serine/threonine-protein kinase ULK2 [K08269; EC 2.7.11.1]
ATG101 (103268439): autophagy-related protein 101 [K19730]
ATG13 (103267779): autophagy-related protein 13 isoform X1 [K08331]
RB1CC1 (103268777): RB1-inducible coiled-coil protein 1 isoform X1 [K17589]
AMBRA1 (103267783): activating molecule in BECN1-regulated autophagy protein 1 [K17985]
BECN1 (103270696): beclin-1 isoform X1 [K08334]
PIK3R4 (103266086): phosphoinositide 3-kinase regulatory subunit 4 [K08333; EC 2.7.11.1]
ATG14 (103254413): LOW QUALITY PROTEIN: beclin 1-associated autophagy-related key regulator [K17889]
NRBF2 (103258390): nuclear receptor-binding factor 2 isoform X1 [K21246]
PIK3C3 (103275750): phosphatidylinositol 3-kinase catalytic subunit type 3 isoform X1 [K00914; EC 2.7.1.137]
ATG2B (103250165): autophagy-related protein 2 homolog B isoform X1 [K17906]
ATG2A (103251110): autophagy-related protein 2 homolog A [K17906]
WIPI1 (103250649): WD repeat domain phosphoinositide-interacting protein 1 [K17908]
WIPI2 (103260005): WD repeat domain phosphoinositide-interacting protein 2 [K17908]

Compounds on the reference map, across all species
L-Glutamate; Calcium cation; Potassium cation; D-myo-Inositol 1,4,5-trisphosphate; Sodium cation; 1-Phosphatidyl-1D-myo-inositol 3-phosphate

The pathway described above: Huntington disease - Carlito syrichta (Philippine tarsier)
KEGG pathway csyr05016
Class: Human Diseases > Neurodegenerative disease

Huntington disease (HD) is an autosomal-dominant neurodegenerative disorder that primarily affects medium spiny striatal neurons (MSN). The symptoms are choreiform, involuntary movements, personality changes and dementia. HD is caused by a CAG repeat expansion in the IT15 gene, which results in a long stretch of polyglutamine (polyQ) close to the amino-terminus of the HD protein huntingtin (Htt). Mutant Htt (mHtt) has effects both in the cytoplasm and in the nucleus. Full-length huntingtin is cleaved by proteases in the cytoplasm, leading to the formation of cytoplasmic and neuritic aggregates. mHtt also alters vesicular transport and recycling, causes cytosolic and mitochondrial Ca2+  overload, triggers endoplasmic reticulum stress through proteasomal dysfunction, and impairs autophagy function, increasing neuronal death susceptibility. N-terminal fragments containing the polyQ strech translocate to the nucleus where they impair transcription and induce neuronal death.

Related pathways
Oxidative phosphorylation; RNA polymerase; Basal transcription factors; Proteasome; Calcium signaling pathway; p53 signaling pathway; Autophagy - animal; Protein processing in endoplasmic reticulum; Endocytosis; Apoptosis; Glutamatergic synapse
